Quorum sensing - Novosphingobium ginsenosidimutans
KEGG pathway ngf02024
Organism: Novosphingobium ginsenosidimutans (Prokaryotes > Bacteria > Alphaproteobacteria > Novosphingobium)
The steps and any description are KEGG's general ones. This genome's genes are matched to them by orthology.
Class: Cellular Processes > Cellular community - prokaryotes

[Genes]
- FRF71_13515: RNA chaperone Hfq [K03666]
- FRF71_11850: anthranilate synthase component I [K01657; EC 4.1.3.27]
- FRF71_11835: aminodeoxychorismate/anthranilate synthase component II [K01658; EC 4.1.3.27]
- FRF71_01110: 3-deoxy-7-phosphoheptulonate synthase class II [K01626; EC 2.5.1.54]
- FRF71_12715: enoyl-CoA hydratase [K13816]
- FRF71_05955: long-chain fatty acid--CoA ligase [K01897; EC 6.2.1.3]
- FRF71_06345: long-chain fatty acid--CoA ligase [K01897; EC 6.2.1.3]
- FRF71_05010: transcriptional repressor [K09823]
- ribA (FRF71_04610): GTP cyclohydrolase II [K01497; EC 3.5.4.25]
- ribD (FRF71_09440): bifunctional diaminohydroxyphosphoribosylaminopyrimidine deaminase/5-amino-6-(5-phosphoribosylamino)uracil reductase RibD [K11752; EC 3.5.4.26, 1.1.1.193]
- FRF71_07100: ABC transporter substrate-binding protein [K02035]
- yidC (FRF71_03755): membrane protein insertase YidC [K03217]
- secE (FRF71_03400): preprotein translocase subunit SecE [K03073]
- secG (FRF71_11865): preprotein translocase subunit SecG [K03075]
- secY (FRF71_15120): preprotein translocase subunit SecY [K03076]
- yajC (FRF71_12315): preprotein translocase subunit YajC [K03210]
- secA (FRF71_12440): preprotein translocase subunit SecA [K03070; EC 7.4.2.8]
- ftsY (FRF71_12955): signal recognition particle-docking protein FtsY [K03110]
- secB (FRF71_03265): protein-export chaperone SecB [K03071]
- FRF71_10355: signal recognition particle protein [K03106; EC 3.6.5.4]
